Lipid metabolism > fatty acid biosynthesis > endoplasmic reticulum-localized fatty acid elongase (FAE) system > fatty acid elongation complex > enoyl-CoA reductase (ECR)
Cucumis sativus L., MapMan bin assignment (PLAZA 5.0)

Identifier: 5.1.6.1.3
Parent bin: Lipid metabolism > fatty acid biosynthesis > endoplasmic reticulum-localized fatty acid elongase (FAE) system > fatty acid elongation complex

Genes assigned to this bin (1):
- CsaV3_5G026640
